L-methionine biosynthesis via salvage pathway in Triatoma infestans

Class: Amino-acid biosynthesis. Proteins placed by automatic annotation (unreviewed entries).

Sub-pathway: L-methionine from S-methyl-5-thio-alpha-D-ribose 1-phosphate
Step 1 of 6: S-methyl-5-thioribose-1-phosphate isomerase (EC 5.3.1.23). Genes: A0A023F3R0
  5-(methylsulfanyl)-alpha-D-ribose 1-phosphate = 5-(methylsulfanyl)-D-ribulose 1-phosphate [RHEA:19989]
Step 5 of 6: acireductone dioxygenase (Ni(2+)-requiring) (EC 1.13.11.53); acireductone dioxygenase (Fe(2+)-requiring) (EC 1.13.11.54). Genes: A0A023F9B7
  1,2-dihydroxy-5-(methylsulfanyl)pent-1-en-3-one + O2 = 3-(methylsulfanyl)propanoate + CO + formate + 2 H(+) [RHEA:14161]
  1,2-dihydroxy-5-(methylsulfanyl)pent-1-en-3-one + O2 = 4-methylsulfanyl-2-oxobutanoate + formate + 2 H(+) [RHEA:24504]
